Phosphatidylglycerol biosynthesis in Myotis myotis

Class: Phospholipid metabolism. Proteins placed by automatic annotation (unreviewed entries).

Sub-pathway: phosphatidylglycerol from CDP-diacylglycerol
Step 1 of 2: CDP-diacylglycerol--glycerol-3-phosphate 1-phosphatidyltransferase (EC 2.7.8.5). Genes: mMyoMyo1_015083 (A0A7J7T797)
  a CDP-1,2-diacyl-sn-glycerol + sn-glycerol 3-phosphate = a 1,2-diacyl-sn-glycero-3-phospho-(1'-sn-glycero-3'-phosphate) + CMP + H(+) [RHEA:12593]
